Organism: Legionella adelaidensis. Proteins placed by automatic annotation (unreviewed entries).

Sub-pathway: acetoacetate from (S)-3-hydroxy-3-methylglutaryl-CoA
Step 1 of 1: hydroxymethylglutaryl-CoA lyase (EC 4.1.3.4). Genes: mvaB (Lade_0231, A0A0W0R3D8)
  (3S)-3-hydroxy-3-methylglutaryl-CoA = acetoacetate + acetyl-CoA [RHEA:24404]

Pathway: (S)-3-hydroxy-3-methylglutaryl-CoA degradation (metabolic intermediate metabolism) in Legionella adelaidensis.
